# Pseudomonas sp. B21128

Carbohydrate-active enzymes of this genome, by CAZy family (locus or protein name [GenBank protein]).
Taxonomy ID: 3235110
Lineage: cellular organisms; Bacteria; Pseudomonadati; Pseudomonadota; Gammaproteobacteria; Pseudomonadales; Pseudomonadaceae; Pseudomonas; unclassified Pseudomonas
Glycoside Hydrolases (GH) in 32 proteins; GlycosylTransferases (GT) in 50 proteins; Polysaccharide Lyases (PL) in 2 proteins; Carbohydrate Esterases (CE) in 4 proteins; Auxiliary Activitys (AA) in 2 proteins; Carbohydrate-Binding Modules (CBM) in 11 proteins

GH3 (2): AB4P91_14745 (NagZ) [XJP86995.1]; AB4P91_25965 (BglX) [XJP89087.1]
GH13 (4): AB4P91_19935 (TreS) [XJP87966.1]; AB4P91_19940 [XJP87967.1]; AB4P91_11290 (TreC) [XJP91445.1]; AB4P91_19865 [XJP87953.1]
GH15 (1): AB4P91_23385 [XJP88593.1]
GH16 (1): AB4P91_20260 [XJP88024.1]
GH17 (1): AB4P91_24625 [XJP88827.1]
GH17+GT2 (1): AB4P91_26920 [XJP89265.1]
GH19 (1): AB4P91_26570 [XJP89201.1]
GH23 (4): AB4P91_14045 [XJP86864.1]; AB4P91_00205 (MltF) [XJP89356.1]; AB4P91_22215 [XJP88383.1]; AB4P91_14680 [XJP86983.1]
GH23+CBM50+CBM50 (1): AB4P91_20970 [XJP88146.1]
GH50 (1): AB4P91_26300 [XJP89151.1]
GH73 (1): AB4P91_25080 (FlgJ) [XJP88917.1]
GH77 (1): AB4P91_19860 (MalQ) [XJP87952.1]
GH102 (1): AB4P91_07715 [XJP90781.1]
GH103 (2): AB4P91_09345 (MltB) [XJP91085.1]; AB4P91_09380 [XJP91091.1]
GH104 (1): AB4P91_17200 (fragment) [XJP87462.1]
GH186 (2): AB4P91_03485 [XJP89982.1]; AB4P91_00015 [XJP89319.1]
GHnc (3): AB4P91_14865 [XJP87019.1]; AB4P91_18025 [XJP87612.1]; AB4P91_27250 [XJP92071.1]
GT2 (14): AB4P91_19895 [XJP87959.1]; AB4P91_13890 [XJP86834.1]; AB4P91_00415 (Alg8) [XJP89398.1]; AB4P91_22015 [XJP88345.1]; AB4P91_04360 (PgaC) [XJP90144.1]; AB4P91_20245 [XJP88021.1]; AB4P91_25680 [XJP89033.1]; AB4P91_13865 [XJP86829.1]; AB4P91_03175 [XJP89923.1]; AB4P91_03480 (MdoH) [XJP89981.1]; AB4P91_25025 [XJP88906.1]; AB4P91_02980 [XJP89884.1]; AB4P91_13860 [XJP86828.1]; AB4P91_22020 [XJP88346.1]
GT2+GT2+GTnc (1): AB4P91_25065 [XJP88914.1]
GT4 (14): AB4P91_13905 [XJP86837.1]; AB4P91_05765 [XJP90406.1]; AB4P91_05725 [XJP90398.1]; AB4P91_20230 [XJP88018.1]; AB4P91_22005 [XJP91963.1]; AB4P91_12075 [XJP91888.1]; AB4P91_05735 [XJP90400.1]; AB4P91_13915 [XJP86839.1]; AB4P91_00760 [XJP89465.1]; AB4P91_05770 [XJP90407.1]; AB4P91_03010 [XJP89890.1]; AB4P91_05730 [XJP90399.1]; AB4P91_14880 [XJP87022.1]; AB4P91_20235 [XJP88019.1]
GT5 (1): AB4P91_19850 (GlgA) [XJP87950.1]
GT9 (2): AB4P91_03015 (WaaC) [XJP89891.1]; AB4P91_03020 (WaaF) [XJP89892.1]
GT19 (1): AB4P91_26795 (LpxB) [XJP91993.1]
GT26 (1): AB4P91_20225 [XJP88017.1]
GT28 (1): AB4P91_10840 (MurG) [XJP91358.1]
GT30 (1): AB4P91_02905 (WaaA) [XJP89869.1]
GT35 (1): AB4P91_03595 [XJP90003.1]
GT44 (1): AB4P91_02305 [XJP89753.1]
GT51 (3): AB4P91_07410 (MtgA) [XJP90722.1]; AB4P91_10215 (MrcB) [XJP91249.1]; AB4P91_03320 [XJP89952.1]
GT104 (1): AB4P91_14145 (EarP) [XJP86884.1]
GT119 (2): AB4P91_09340 (RodA) [XJP91870.1]; AB4P91_10835 (FtsW) [XJP91882.1]
GT121 (1): AB4P91_22010 [XJP88344.1]
GTnc (3): AB4P91_02945 [XJP89877.1]; AB4P91_18075 [XJP87622.1]; AB4P91_13940 [XJP86844.1]
PL5 (1): AB4P91_00445 [XJP89404.1]
PL7 (1): AB4P91_07780 [XJP90794.1]
CE4 (1): AB4P91_24095 (PuuE) [XJP88728.1]
CE4+GH153 (1): AB4P91_04365 (PgaB) [XJP90145.1]
CE9 (1): AB4P91_00165 (NagA) [XJP89348.1]
CE11 (1): AB4P91_10870 (LpxC) [XJP91364.1]
AA10 (1): AB4P91_16055 [XJP87246.1]
AA10+CBM73 (1): AB4P91_07960 [XJP90827.1]
CBM48+GH13 (3): AB4P91_19930 (GlgB) [XJP87965.1]; AB4P91_19855 (TreZ) [XJP87951.1]; AB4P91_19875 (GlgX) [XJP87955.1]
CBM50 (6): AB4P91_03945 (LysM) [XJP90067.1]; AB4P91_26710 [XJP89227.1]; AB4P91_18000 [XJP87607.1]; AB4P91_27130 [XJP89304.1]; AB4P91_05075 [XJP90278.1]; AB4P91_02730 [XJP89834.1]